Maackiain biosynthesis

Organism: Solanum lycopersicum
Source: Plant Reactome R-SLY-1119395

Inferred computationally, by protein orthology, from the curated rice pathway; names of forms and residue numbers follow that pathway's proteins.

Part of: Secondary metabolism

Steps:

Step 1: 2'-hydroxypseudobaptigenin+NADPH->(-)-sophorol+NADP+
2'-hydroxypseudobaptigenin + NADPH → (-)-sophorol + NADP+
Location: cytosol
Enzyme or catalyst: Homologues of isoflavone reductase homolog IRL (LOC_OS01G01650.1), 2'-hydroxyisoflavone reductase activity (EC 1.3.1.45)
Where:
  Homologues of isoflavone reductase homolog IRL (LOC_OS01G01650.1) = any of LOC101265178, LOC101265488, LOC101264213, Solyc03g033970.1

Participating genes (4): LOC101264213, LOC101265178, LOC101265488, Solyc03g033970.1